Organism: Pseudoscardovia radai. Proteins placed by automatic annotation (unreviewed entries).

Member: glycerol-3-phosphate dehydrogenase [NAD(P)(+)] (EC 1.1.1.94); glycerol-3-phosphate dehydrogenase (NAD(+)) (EC 1.1.1.8). Genes: gpsA (PSRA_0558, A0A261EZS2)
  sn-glycerol 3-phosphate + NAD(+) = dihydroxyacetone phosphate + NADH + H(+) [RHEA:11092]
  sn-glycerol 3-phosphate + NADP(+) = dihydroxyacetone phosphate + NADPH + H(+) [RHEA:11096]

Pathway: glycerophospholipid metabolism (membrane lipid metabolism) in Pseudoscardovia radai.
